A KEGG organism pathway
Organism: Streptomyces durmitorensis (Prokaryotes > Bacteria > Actinomycetota > Streptomyces)
The steps and any description are KEGG's general ones. This genome's genes are matched to them by orthology.

Reactions:
  L-Tyrosine <=> 3-(4-Hydroxyphenyl)pyruvate. L-Tyrosine + 2-Oxoglutarate <=> 3-(4-Hydroxyphenyl)pyruvate + L-Glutamate (R00734, EC 2.6.1.1, 2.6.1.9). Catalysed by aspartate aminotransferase: M4V62_18440; histidinol-phosphate aminotransferase: hisC (M4V62_21890), M4V62_30850, cobC (M4V62_32150).
  Prephenate => 3-(4-Hydroxyphenyl)pyruvate. Prephenate + NAD+ <=> 3-(4-Hydroxyphenyl)pyruvate + CO2 + NADH + H+ (R01728, EC 1.3.1.12). Catalysed by prephenate dehydrogenase: M4V62_39105, M4V62_32765.

Compounds on the reference map, across all species:
L-Tyrosine; L-Proline; Prephenate; 3-(4-Hydroxyphenyl)pyruvate; Coumermycin A1; Novobiocin; Clorobiocin; 3-Dimethylallyl-4-hydroxyphenylpyruvate; 3-Dimethylallyl-4-hydroxymandelic acid; 3-Dimethylallyl-4-hydroxybenzoate; 3-Dimethylallyl-4-hydroxybenzaldehyde; 3-Dimethylallyl-beta-hydroxy-L-tyrosyl-[pcp]; L-Tyrosyl-[pcp]; beta-Hydroxy-L-tyrosyl-[pcp]; beta-Keto-L-tyrosyl-[pcp]; 2-Hydroxy-beta-keto-L-tyrosyl-[pcp]; 3-Amino-4,7-dihydroxycoumarin; 3-Amino-4,7-dihydroxy-8-chlorocoumarin; L-Prolyl-[pcp]; Chlorobiocic acid; Novclobiocin 105; Novclobiocin 104; Novobiocic acid; Demethyldecarbamoylnovobiocin; Decarbamoylnovobiocin; 3-Methylpyrrole-2,4-dicarboxylic acid; Coumermic acid; Coumermycin D; dTDP-5-dimethyl-L-lyxose; Pyrrole-2-carbonyl-[pcp]; 8-Demethylnovobiocic acid; 5-[[(4,7-Dihydroxy-2-oxo-2H-1-benzopyran-3-yl)amino]carbonyl]-4-methyl-1H-pyrrole-3-carboxylate

Name of this pathway: Novobiocin biosynthesis - Streptomyces durmitorensis
KEGG pathway sdur00401
Class: Metabolism > Biosynthesis of other secondary metabolites

Related pathways:
  Arginine and proline metabolism; Phenylalanine, tyrosine and tryptophan biosynthesis; Polyketide sugar unit biosynthesis
